Isopentenyl diphosphate biosynthesis via mevalonate pathway in Methanococcus vannielii SB

Class: Isoprenoid biosynthesis. Proteins placed by automatic annotation (unreviewed entries).

Sub-pathway: isopentenyl diphosphate from (R)-mevalonate
Step 1 of 3: mevalonate kinase (EC 2.7.1.36). Genes: mvk (Mevan_0646, A6UPY0)
  (R)-mevalonate + ATP = (R)-5-phosphomevalonate + ADP + H(+) [RHEA:17065]
